FAD biosynthesis in Amborella trichopoda

Class: Cofactor biosynthesis. Proteins placed by automatic annotation (unreviewed entries).

Other members. Genes: AMTR_s00002p00254160 (W1NUK8)
